# M569_12315 targets

Organism: Genlisea aurea
Source: PlantRegMap
Method: promoter scan with the factor's binding motif, no further support

Genes with the motif in their promoter (138):
M569_00131 M569_00153 M569_00161 M569_00303 M569_00347 M569_00469 M569_00476 M569_00836 M569_00861 M569_01074 M569_01151 M569_01224 M569_01391 M569_01392 M569_01483 M569_01501 M569_01656 M569_01729 M569_01739 M569_01756 M569_01904 M569_01906 M569_01973 M569_02228 M569_02369
M569_02579 M569_02591 M569_02899 M569_03286 M569_03302 M569_03305 M569_03552 M569_03732 M569_03847 M569_04021 M569_04360 M569_04388 M569_04650 M569_04708 M569_04930 M569_05000 M569_05234 M569_05260 M569_05317 M569_05846 M569_05891 M569_06231 M569_06394 M569_06530 M569_06540
M569_06543 M569_06691 M569_07045 M569_07064 M569_07206 M569_07256 M569_07279 M569_07317 M569_07692 M569_07835 M569_07853 M569_07952 M569_07954 M569_08212 M569_08295 M569_08467 M569_08628 M569_08631 M569_08834 M569_09395 M569_10086 M569_10148 M569_10218 M569_10411 M569_10453
M569_10656 M569_10956 M569_11308 M569_11318 M569_11452 M569_11458 M569_11514 M569_11671 M569_11887 M569_12182 M569_12184 M569_12313 M569_12386 M569_12387 M569_12394 M569_12532 M569_12546 M569_12575 M569_12602 M569_12608 M569_12670 M569_12714 M569_12757 M569_12759 M569_12765
M569_12932 M569_12957 M569_12985 M569_12993 M569_13360 M569_13656 M569_13683 M569_13704 M569_13873 M569_13886 M569_14323 M569_14462 M569_14598 M569_14599 M569_14818 M569_14970 M569_15009 M569_15187 M569_15213 M569_15615 M569_15876 M569_15893 M569_15956 M569_16005 M569_16311
M569_16759 M569_16799 M569_16936 M569_17094 M569_17095 M569_17130 M569_17140 M569_17150 M569_17238 M569_17316 M569_17381 M569_17438 M569_17570
